Hydrolases: acting on halide bonds (EC 3.8) in the metabolic network maranas_iVS941_09292015 of Methanosarcina acetivorans (strain ATCC 35395 / DSM 2834 / JCM 12185 / C2A)

- ATRZCH (ATRZCH): Atrazine + H2O => Hydroxyatrazine + chloride [cytoplasm]. Genes: MA1276. EC 3.8.1.8
